MapMan bin: Plant reproduction > flowering > floral meristem identity control > transcription factor (LEAFY)
Species: Manihot esculenta
Database: MapMan bin assignment (MapMan store resource 540)
Identifier: 28.1.4.1
Parent bin: Plant reproduction > flowering > floral meristem identity control

Genes assigned to this bin (2):
- LOC110631335 (floricaula/leafy homolog)
- LOC110617144 (floricaula/leafy homolog)
